# Starch and sucrose metabolism - Escherichia sp. E4742
KEGG pathway esz00500
Organism: Escherichia sp. E4742 (Prokaryotes > Bacteria > Enterobacteria > Escherichia)
The steps and any description are KEGG's general ones. This genome's genes are matched to them by orthology.
Class: Metabolism > Carbohydrate metabolism

Glycogen biosynthesis, glucose-1P => glycogen/starch (module M00854, complete in this genome)
1) D-Glucose 1-phosphate => UDP-glucose. UTP + D-Glucose 1-phosphate <=> Diphosphate + UDP-glucose (R00289, EC 2.7.7.9). Catalysed by UTP--glucose-1-phosphate uridylyltransferase: galF (FEM44_00065), galU (FEM44_21235).
2) UDP-glucose => Amylose. Reaction R00292. No gene is listed for this step.
3) From the substrate of step 1: D-Glucose 1-phosphate => ADP-glucose. ATP + D-Glucose 1-phosphate <=> Diphosphate + ADP-glucose (R00948, EC 2.7.7.27). Catalysed by glucose-1-phosphate adenylyltransferase: glgC (FEM44_08120).
4) ADP-glucose => Amylose. ADP-glucose + Amylose <=> ADP + Amylose (R02421, EC 2.4.1.21). Catalysed by starch synthase: glgA (FEM44_08115).
5) Amylose <=> Starch (R02110, EC 2.4.1.18). Catalysed by 1,4-alpha-glucan branching enzyme: glgB (FEM44_08130).

Glycogen degradation, glycogen => glucose-6P (module M00855, complete in this genome)
1) Starch => D-Glucose 1-phosphate. Starch + Orthophosphate <=> Amylose + D-Glucose 1-phosphate (R02111, EC 2.4.1.1). Catalysed by glycogen phosphorylase: malP (FEM44_08040), FEM44_08110; 4-alpha-glucanotransferase: malQ (FEM44_08035); glycogen debranching enzyme: glgX (FEM44_08125).
2) D-Glucose 1-phosphate <=> D-Glucose 6-phosphate (R08639, EC 5.4.2.2). Catalysed by phosphoglucomutase: FEM44_17850.

Further reactions
- D-Glucose => D-Glucose 6-phosphate. ATP + D-Glucose <=> ADP + D-Glucose 6-phosphate (R00299, EC 2.7.1.2). Catalysed by glucokinase: FEM44_01990.
- alpha,alpha-Trehalose => D-Glucose. alpha,alpha-Trehalose + H2O <=> 2 D-Glucose (R00010, EC 3.2.1.28). Catalysed by alpha,alpha-trehalase: treF (FEM44_08715), FEM44_20980.
- D-Glucose 6-phosphate <=> D-Fructose 6-phosphate (R00771, EC 5.3.1.9). Catalysed by glucose-6-phosphate isomerase: FEM44_12005.
- UDP-glucose + D-Glucose 6-phosphate => alpha,alpha'-Trehalose 6-phosphate. UDP-glucose + alpha-D-Glucose 6-phosphate <=> UDP + alpha,alpha'-Trehalose 6-phosphate (R02737, EC 2.4.1.15). Catalysed by trehalose 6-phosphate synthase: otsA (FEM44_24375).
- alpha,alpha'-Trehalose 6-phosphate => alpha,alpha-Trehalose. alpha,alpha'-Trehalose 6-phosphate + H2O <=> alpha,alpha-Trehalose + Orthophosphate (R02778, EC 3.1.3.12). Catalysed by trehalose 6-phosphate phosphatase: otsB (FEM44_24380).
- alpha,alpha-Trehalose => alpha,alpha'-Trehalose 6-phosphate. alpha,alpha-Trehalose + Protein N(pi)-phospho-L-histidine <=> alpha,alpha'-Trehalose 6-phosphate + Protein histidine (R02780, EC 2.7.1.201). Catalysed by sugar PTS system EIIA component: FEM44_02145.
- Cellobiose => D-Glucose. Cellobiose + H2O <=> 2 D-Glucose (R00306, EC 3.2.1.21). Catalysed by beta-glucosidase: bglX (FEM44_00885).
- Cellobiose => 6-Phospho-beta-D-glucosyl-(1,4)-D-glucose. Protein N(pi)-phospho-L-histidine + Cellobiose <=> Protein histidine + 6-Phospho-beta-D-glucosyl-(1,4)-D-glucose (R11172, EC 2.7.1.205). Catalysed by cellobiose PTS system EIIA component: chbA (FEM44_23610); cellobiose PTS system EIIB component: FEM44_18260, chbB (FEM44_23620); cellobiose PTS system EIIC component: chbC (FEM44_18265), chbC (FEM44_23615).
- 6-Phospho-beta-D-glucosyl-(1,4)-D-glucose => D-Glucose 6-phosphate + D-Glucose. 6-Phospho-beta-D-glucosyl-(1,4)-D-glucose + H2O <=> D-Glucose + D-Glucose 6-phosphate (R00839, EC 3.2.1.86). Catalysed by 6-phospho-beta-glucosidase: FEM44_18275, FEM44_23600; 6-phospho-beta-glucosidase: FEM44_03440, FEM44_04375.
- Cellodextrin => Cellobiose + D-Glucose. Cellodextrin + (n-2) H2O <=> (n-2) D-Glucose + Cellobiose (R02887, EC 3.2.1.21). Catalysed by beta-glucosidase: bglX.
- Starch <=> Dextrin + Maltose (R02112, EC 3.2.1.1). Catalysed by alpha-amylase: malS (FEM44_09045), amyA (FEM44_24570).
- Maltose => D-Glucose. Maltose + H2O <=> 2 D-Glucose (R00028, EC 3.2.1.20). Catalysed by alpha-glucosidase: malZ (FEM44_16555).
- Maltose => Maltose 6'-phosphate. Protein N(pi)-phospho-L-histidine + Maltose <=> Protein histidine + Maltose 6'-phosphate (R04111, EC 2.7.1.208). Catalysed by sugar PTS system EIIA component: FEM44_02145; maltose/glucose PTS system EIICB component: FEM44_03995, malX (FEM44_23030).
- Maltose => D-Glucose + Amylose. Amylose + n D-Glucose <=> n Maltose (R05196, EC 2.4.1.25). Catalysed by 4-alpha-glucanotransferase: malQ.
- Maltodextrin => Maltose. Maltodextrin + H2O <=> Maltose (R11262, EC 3.2.1.1). Catalysed by alpha-amylase: malS, amyA.
- Sucrose => D-Glucose + D-Fructose. Sucrose + H2O <=> D-Fructose + D-Glucose (R00801, EC 3.2.1.20). Catalysed by alpha-glucosidase: malZ.
- D-Fructose => D-Fructose 6-phosphate. ATP + D-Fructose <=> ADP + D-Fructose 6-phosphate (R00760, EC 2.7.1.4). Catalysed by fructokinase: FEM44_16515.
- UDP-glucose => Cellulose. UDP-glucose + Cellulose <=> UDP + Cellulose (R02889, EC 2.4.1.12). Catalysed by cellulose synthase (UDP-forming): bcsA (FEM44_08800).
- beta-D-Glucoside => D-Glucose. beta-D-Glucoside + H2O <=> D-Glucose + ROH (R03527, EC 3.2.1.21). Catalysed by beta-glucosidase: bglX.

Modules complete in this genome
- Glycogen degradation, glycogen => glucose-6P (M00855)
- Glycogen biosynthesis, glucose-1P => glycogen/starch (M00854)
